Sulfur relay system - Anatilimnocola aggregata
KEGG pathway aagg04122
Organism: Anatilimnocola aggregata (Prokaryotes > Bacteria > Planctomycetota > Anatilimnocola)
The steps and any description are KEGG's general ones. This genome's genes are matched to them by orthology.
Class: Genetic Information Processing > Folding, sorting and degradation

Interactions and regulation (reference wiring, genes placed by orthology):
- Key: -> activation, -| inhibition, => induced expression, =| repressed expression, --- binding, -+- dissociation, ..> indirect effect, -/- lost interaction, ... state change.
- ETAA8_03340 [moaD]/ETAA8_32060 [moaD]/ETAA8_56640 [moaD] --- moeB_1
- ETAA8_03340 [moaD]/ETAA8_32060 [moaD]/ETAA8_56640 [moaD] -> moaE
- iscS_1 group (iscS_1, iscS_2, iscS_3, nifS) -> moeB_1

Genes:
- iscS_1 (ETAA8_15220): Cysteine desulfurase [K04487; EC 2.8.1.7]
- iscS_2 (ETAA8_17540): Cysteine desulfurase [K04487; EC 2.8.1.7]
- iscS_3 (ETAA8_53270): Cysteine desulfurase [K04487; EC 2.8.1.7]
- nifS (ETAA8_71340): Cysteine desulfurase [K04487; EC 2.8.1.7]
- ETAA8_29950: hypothetical protein [K00566; EC 2.8.1.13]
- mnmA (ETAA8_42210): tRNA-specific 2-thiouridylase MnmA [K00566; EC 2.8.1.13]
- moaE (ETAA8_56650): Molybdopterin synthase catalytic subunit [K03635; EC 2.8.1.12]
- moaA_1 (ETAA8_56660): Cyclic pyranopterin monophosphate synthase [K03639; EC 4.1.99.22]
- ETAA8_03340: ThiS family protein [K03636]
- ETAA8_32060: ThiS family protein [K03636]
- ETAA8_56640: ThiS family protein [K03636]
- moeB_1 (ETAA8_12050): Molybdopterin-synthase adenylyltransferase [K21029; EC 2.7.7.80]
- moaC1 (ETAA8_54430): Cyclic pyranopterin monophosphate synthase accessory protein 1 [K03637; EC 4.6.1.17]
- moaB (ETAA8_11700): Molybdenum cofactor biosynthesis protein B [K03638; EC 2.7.7.75]
- thiS (ETAA8_04300): Sulfur carrier protein ThiS [K03154]
